UDP-N-acetyl-alpha-D-glucosamine biosynthesis in Mycobacterium fragae

Class: Nucleotide-sugar biosynthesis. Proteins placed by automatic annotation (unreviewed entries).

Sub-pathway: UDP-N-acetyl-alpha-D-glucosamine from N-acetyl-alpha-D-glucosamine 1-phosphate
Step 1 of 1: UDP-N-acetylglucosamine diphosphorylase (EC 2.7.7.23); glucosamine-1-phosphate N-acetyltransferase (EC 2.3.1.157). Genes: glmU (AWC06_09570, A0A1X1V3Q4)
  N-acetyl-alpha-D-glucosamine 1-phosphate + UTP + H(+) = UDP-N-acetyl-alpha-D-glucosamine + diphosphate [RHEA:13509]
  alpha-D-glucosamine 1-phosphate + acetyl-CoA = N-acetyl-alpha-D-glucosamine 1-phosphate + CoA + H(+) [RHEA:13725]
